Pathway: Starch and sucrose metabolism - Halomonas profundus
KEGG pathway hpro00500
Organism: Halomonas profundus (Prokaryotes > Bacteria > other Gammaproteobacteria > Halomonas)
Projected from a reference pathway through KEGG orthologs, so not all of it need apply to this organism.
Class: Metabolism > Carbohydrate metabolism

## Reactions
  D-Glucose 1-phosphate => UDP-glucose. UTP + D-Glucose 1-phosphate <=> Diphosphate + UDP-glucose (R00289, EC 2.7.7.9). Catalysed by UTP--glucose-1-phosphate uridylyltransferase: galU (LMS44_11295).
  D-Glucose 1-phosphate <=> D-Glucose 6-phosphate (R08639, EC 5.4.2.2). Catalysed by phosphoglucomutase: pgm (LMS44_07670); phosphomannomutase / phosphoglucomutase: LMS44_02275.
  D-Glucose 1-phosphate => CDP-glucose. CTP + D-Glucose 1-phosphate <=> Diphosphate + CDP-glucose (R00956, EC 2.7.7.33). Catalysed by glucose-1-phosphate cytidylyltransferase: rfbF (LMS44_06430).
  D-Glucose => D-Glucose 6-phosphate. ATP + D-Glucose <=> ADP + D-Glucose 6-phosphate (R00299, EC 2.7.1.2). Catalysed by glucokinase: glk (LMS44_13590).
  D-Glucose 6-phosphate <=> D-Fructose 6-phosphate (R00771, EC 5.3.1.9). Catalysed by glucose-6-phosphate isomerase: pgi (LMS44_08225), pgi (LMS44_13785).
  Maltose => D-Glucose. Maltose + H2O <=> 2 D-Glucose (R00028, EC 3.2.1.20). Catalysed by alpha-glucosidase: LMS44_04880, LMS44_13705, LMS44_13735.
  Sucrose => D-Glucose + D-Fructose. Sucrose + H2O <=> D-Fructose + D-Glucose (R00801, EC 3.2.1.20). Catalysed by alpha-glucosidase: LMS44_04880, LMS44_13705, LMS44_13735.
  D-Fructose => D-Fructose 6-phosphate. ATP + D-Fructose <=> ADP + D-Fructose 6-phosphate (R00760, EC 2.7.1.4). Catalysed by fructokinase: LMS44_13600.
